# Sesquiterpenoid and triterpenoid biosynthesis - Terriglobus albidus
KEGG pathway talb00909
Organism: Terriglobus albidus (Prokaryotes > Bacteria > Acidobacteriota > Terriglobus)
Genes are placed on KEGG's reference pathway by orthology. The organism may not use every step.
Class: Metabolism > Metabolism of terpenoids and polyketides

Reactions:
Squalene <=> Diploptene (R07322, EC 5.4.99.17). Catalysed by squalene-hopene/tetraprenyl-beta-curcumene cyclase: shc (FTW19_15285), shc (FTW19_25255).
Squalene => Diplopterol. Squalene + H2O <=> Diplopterol (R07323, EC 4.2.1.129). Catalysed by squalene-hopene/tetraprenyl-beta-curcumene cyclase: shc.
